MERGEMODELS (hanpo-GEM): Taurine and hypotaurine metabolism
Organism: Ogataea polymorpha
3 reactions and 3 genes.

1. g-glutamyltransferase (r_0457), EC 2.3.2.2, 3.4.19.13
   glutathione + L-alanine → L-cysteinylglycine + L-gamma-glutamyl-L-alanine  (cytoplasm)
   Genes: Hanpo2_16837
   Note: Included by getModelFromHomology

2. glutamate decarboxylase (r_0469), EC 4.1.1.15
   H+ + L-glutamate → CO2 + gamma-aminobutyrate  (cytoplasm)
   Genes: Hanpo2_16095
   Note: Included by getModelFromHomology

3. glutamate dehydrogenase (NAD) (r_0470), EC 1.4.1.2
   H2O + L-glutamate + NAD → 2-oxoglutarate + ammonium + H+ + NADH  (cytoplasm)
   Genes: Hanpo2_82333
   Note: Included by getModelFromHomology